(R)-mevalonate biosynthesis in Bipolaris victoriae FI3

Class: Metabolic intermediate biosynthesis. Proteins placed by automatic annotation (unreviewed entries).

Sub-pathway: (R)-mevalonate from acetyl-CoA
Step 3 of 3: hydroxymethylglutaryl-CoA reductase (NADPH) (EC 1.1.1.34). Genes: COCVIDRAFT_97334 (W7EI92)
  (R)-mevalonate + 2 NADP(+) + CoA = (3S)-3-hydroxy-3-methylglutaryl-CoA + 2 NADPH + 2 H(+) [RHEA:15989]
